Peptidoglycan recycling in Neomesorhizobium albiziae

Class: Cell wall biogenesis. Proteins placed by automatic annotation (unreviewed entries).

Member: anhydro-N-acetylmuramic acid kinase (EC 2.7.1.170). Genes: anmK (SAMN04488498_101612, A0A1I3VNS5)
  1,6-anhydro-N-acetyl-beta-muramate + ATP + H2O = N-acetyl-D-muramate 6-phosphate + ADP + H(+) [RHEA:24952]
Member: N-acetylmuramic acid 6-phosphate etherase (EC 4.2.1.126). Genes: murQ (SAMN04488498_101618, A0A1I3VRQ9)
  N-acetyl-D-muramate 6-phosphate + H2O = N-acetyl-D-glucosamine 6-phosphate + (R)-lactate [RHEA:26410]
